Lipid metabolism > lipid degradation > fatty acid degradation > auxiliary degradation activities
Vaccinium macrocarpon, MapMan bin assignment (PLAZA 5.0)

Identifier: 5.7.3.5
Parent bin: Lipid metabolism > lipid degradation > fatty acid degradation
Child terms with annotated genes: Lipid metabolism > lipid degradation > fatty acid degradation > auxiliary degradation activities > dienoyl-CoA isomerase (1); Lipid metabolism > lipid degradation > fatty acid degradation > auxiliary degradation activities > dienoyl-CoA reductase (2); Lipid metabolism > lipid degradation > fatty acid degradation > auxiliary degradation activities > acyl-CoA thioesterase (2)

Lipid metabolism > lipid degradation > fatty acid degradation > auxiliary degradation activities > dienoyl-CoA isomerase (1):
- vmacro01035

Lipid metabolism > lipid degradation > fatty acid degradation > auxiliary degradation activities > dienoyl-CoA reductase (2):
- vmacro09770
- vmacro23254

Lipid metabolism > lipid degradation > fatty acid degradation > auxiliary degradation activities > acyl-CoA thioesterase (2):
vmacro10567, vmacro10568
